L-threonine biosynthesis in Shewanella pealeana ATCC 700345

Class: Amino-acid biosynthesis. Proteins placed by automatic annotation (unreviewed entries).

Sub-pathway: L-threonine from L-aspartate
Step 1 of 5: aspartate kinase (EC 2.7.2.4). Genes: Spea_0735 (A8H0H5)
  L-aspartate + ATP = 4-phospho-L-aspartate + ADP [RHEA:23776]
Step 1 of 5: aspartate kinase (EC 2.7.2.4); homoserine dehydrogenase (EC 1.1.1.3). Genes: Spea_0561 (A8H002), Spea_1066 (A8H1F6)
  L-aspartate + ATP = 4-phospho-L-aspartate + ADP [RHEA:23776]
  L-homoserine + NAD(+) = L-aspartate 4-semialdehyde + NADH + H(+) [RHEA:15757]
  L-homoserine + NADP(+) = L-aspartate 4-semialdehyde + NADPH + H(+) [RHEA:15761]
Step 2 of 5: aspartate-semialdehyde dehydrogenase (EC 1.2.1.11). Genes: asd (Spea_1613, A8H301)
  L-aspartate 4-semialdehyde + phosphate + NADP(+) = 4-phospho-L-aspartate + NADPH + H(+) [RHEA:24284]
Step 4 of 5: homoserine kinase (EC 2.7.1.39). Genes: thrB (Spea_1067, A8H1F7)
  L-homoserine + ATP = O-phospho-L-homoserine + ADP + H(+) [RHEA:13985]
Step 5 of 5: threonine synthase (EC 4.2.3.1). Genes: Spea_1068 (A8H1F8)
  O-phospho-L-homoserine + H2O = L-threonine + phosphate [RHEA:10840]
